Organism: Providencia sneebia DSM 19967. Proteins placed by automatic annotation (unreviewed entries).

Member: glycine hydroxymethyltransferase (EC 2.1.2.1). Genes: glyA (OO7_12154, K8W556)
  (6R)-5,10-methylene-5,6,7,8-tetrahydrofolate + glycine + H2O = (6S)-5,6,7,8-tetrahydrofolate + L-serine [RHEA:15481]

Pathway: tetrahydrofolate interconversion (one-carbon metabolism) in Providencia sneebia DSM 19967.
